Path2Models BMID000000141074: Cysteine and methionine metabolism
Organism: Ornithorhynchus anatinus
28 reactions and 23 genes.
The model assigns no subsystems; reactions are grouped by the KEGG pathway of their KEGG reaction, so a group may be only a fragment of its pathway. Arrows are two-way because the pipeline did not curate directions.

- H2O + L-cystathionine dizwitterion <-> homocysteine zwitterion + L-serine in the intracellular. L-serine hydro-lyase (adding homocysteine; L-cystathionine-forming) (EC 4.2.1.22), encoded by CBS. KEGG R01290.
- homocysteine zwitterion + betaine <-> N,N-dimethylglycine zwitterion + L-methionine zwitterion in the intracellular. Trimethylaminoacetate:L-homosysteine S-methyltransferase (EC 2.1.1.5), encoded by LOC100088080. KEGG R02821.
- 4-methylthio-2-oxobutanoate + L-glutamate <-> 2-oxoglutarate + L-methionine zwitterion in the intracellular. R07396 (EC 2.6.1.2, 2.6.1.42, 2.6.1.5, 2.6.1.57, 2.6.1.6, 2.6.1.73), encoded by TAT. KEGG R07396.
- 2-oxoglutarate + L-cysteate(1-) <-> 3-sulfonatopyruvate(2-) + L-glutamate in the intracellular. L-cysteate:2-oxoglutarate aminotransferase (EC 2.6.1.1), encoded by GOT2 or GOT1. KEGG R02433.
- 2-oxoglutarate + 3-sulfino-L-alanine <-> 3-sulfinyl-pyruvate + L-glutamate in the intracellular. 3-sulfino-L-alanine:2-oxoglutarate aminotransferase (EC 2.6.1.-, 2.6.1.1), encoded by GOT2 or GOT1. KEGG R02619.
- 2-oxoglutarate + L-cysteine zwitterion <-> 3-mercaptopyruvate + L-glutamate in the intracellular. L-Cysteine:2-oxoglutarate aminotransferase (EC 2.6.1.1, 2.6.1.3), encoded by GOT2 or GOT1. KEGG R00895.
- pyruvate + trioxidosulfanidosulfate(1-) <-> 3-mercaptopyruvate + HSO(3)(-) in the intracellular. 3-Mercaptopyruvate:cyanide sulfurtransferase (EC 2.8.1.2), encoded by MPST. KEGG R03105.
- 2-oxoglutarate + L-cysteine zwitterion <-> 3-mercaptopyruvate + glutamate(1-) in the intracellular. L-cysteine:2-oxoglutarate aminotransferase (EC 2.6.1.1), encoded by GOT2 or GOT1. KEGG R00896.
- H(+) + NADH(2-) + 3-mercaptopyruvate <-> NAD(+) + 3-Mercaptolactate in the intracellular. 3-Mercaptolactate:NAD+ oxidoreductase (EC 1.1.1.27), encoded by LDHA. KEGG R03104.
- H2O + ATP + L-methionine zwitterion <-> diphosphate(3-) + S-adenosyl-L-methionine + phosphate in the intracellular. ATP:L-methionine S-adenosyltransferase (EC 2.5.1.6), encoded by MAT2A or MAT2B. KEGG R00177.
- H(+) + S-adenosyl-L-methionine <-> CO(2) + S-adenosylmethioninaminium in the intracellular. S-adenosyl-L-methionine carboxy-lyase [(5-deoxy-5-adenosyl)(3-aminopropyl)methylsulfonium-forming] (EC 4.1.1.50), encoded by AMD1. KEGG R00178.
- H(+) + spermidine(3+) + 5'-S-methyl-5'-thioadenosine <-> putrescine + S-adenosylmethioninaminium in the intracellular. S-adenosylmethioninamine:putrescine 3-aminopropyltransferase (EC 2.5.1.16), encoded by 100079647. KEGG R01920.
- H(+) + 5'-S-methyl-5'-thioadenosine + spermine(4+) <-> spermidine(3+) + S-adenosylmethioninaminium in the intracellular. S-adenosylmethioninamine:spermidine 3-aminopropyltransferase (EC 2.5.1.16, 2.5.1.22), encoded by SMS or 100079647. KEGG R02869.
- H(+) + a DNA 5-methylcytosine + S-adenosyl-L-homocysteine <-> DNA-Cytosines + S-adenosyl-L-methionine in the intracellular. S-Adenosyl-L-methionine:DNA (cytosine-5-)-methyltransferase (EC 2.1.1.37), encoded by DNMT3A or DNMT3B or DNMT3A. KEGG R04858.
- H(+) + S-adenosyl-L-homocysteine + L-methionine zwitterion <-> homocysteine zwitterion + S-adenosyl-L-methionine in the intracellular. S-Adenosyl-L-methionine:L-homocysteine S-methyltransferase (EC 2.1.1.-, 2.1.1.10), encoded by LOC100088080. KEGG R00650.
- S-adenosyl-L-homocysteine + H2O <-> homocysteine zwitterion + adenosine in the intracellular. S-Adenosyl-L-homocysteine hydrolase (EC 3.3.1.1), encoded by AHCYL1 or AHCYL2. KEGG R00192.
- L-methionine zwitterion + (6S)-5,6,7,8-tetrahydrofolate <-> homocysteine zwitterion + 5-methyltetrahydrofolate(2-) in the intracellular. 5-Methyltetrahydrofolate:L-homocysteine S-methyltransferase (EC 2.1.1.13, 2.1.1.14), encoded by LOC100088080. KEGG R00946.
- homocysteine zwitterion + 5-methyltetrahydropteroyltri-L-glutamate(4-) <-> tetrahydropteroyltri-L-glutamate(4-) + L-methionine zwitterion in the intracellular. 5-Methyltetrahydropteroyltri-L-glutamate:L-homocysteine S-methyltransferase (EC 2.1.1.14), encoded by LOC100088080. KEGG R04405.
- H2O + dioxygen + L-methionine zwitterion <-> NH4(+) + hydrogen peroxide + 4-methylthio-2-oxobutanoate in the intracellular. L-Methionine:oxygen oxidoreductase (deaminating) (EC 1.4.3.2), encoded by TAT. KEGG R00648.
- H(+) + 4-methylthio-2-oxobutanoate + formate <-> dioxygen + 1,2-dihydroxy-3-keto-5-methylthiopentene in the intracellular. 1,2-dihydroxy-5-(methylthio)pent-1-en-3-one:oxygen oxidoreductase (formate-forming) (EC 1.13.11.54), encoded by ADI1 or 100092993. KEGG R07364.
- H(+) + dioxygen + 1,2-dihydroxy-3-keto-5-methylthiopentene <-> H(+) + 3-(methylthio)propionate + carbon monoxide(1+) + formate in the intracellular. 1,2-dihydroxy-5-(methylthio)pent-1-en-3-one:oxygen oxidoreductase (formate- and CO-forming) (EC 1.13.11.53), encoded by ADI1 or 100092993. KEGG R07363.
- H2O + 5-(methylsulfanyl)-2,3-dioxopentyl phosphate(2-) <-> H(+) + 1,2-dihydroxy-3-keto-5-methylthiopentene + phosphate in the intracellular. 2-hydroxy-5-(methylthio)-3-oxopent-1-enyl phosphate phosphohydrolase (EC 3.1.3.77, 3.1.3.87), encoded by ENOPH1. KEGG R07394, R07395.
- H(+) + 3-sulfino-L-alanine <-> dioxygen + L-cysteine zwitterion in the intracellular. L-Cysteine:oxygen oxidoreductase (EC 1.13.11.20), encoded by CDO1. KEGG R00893.
- H2O + L-cystathionine dizwitterion <-> NH4(+) + 2-oxobutanoate + L-cysteine zwitterion in the intracellular. L-cystathionine cysteine-lyase (deaminating; 2-oxobutanoate-forming) (EC 4.4.1.1), encoded by CTH. KEGG R01001.
- H2O + L-cysteine zwitterion <-> H(+) + NH4(+) + pyruvate + hydrogen sulfide in the intracellular. L-Cysteine hydrogen-sulfide-lyase (deaminating; pyruvate-forming) (EC 4.1.99.1, 4.4.1.1, 4.4.1.8), encoded by CTH. KEGG R00782.
- H2O + L-cystine zwitterion <-> NH4(+) + pyruvate + 3-disulfanyl-L-alanine zwitterion in the intracellular. L-Cystine L-Cysteine-lyase (deaminating) (EC 4.4.1.1, 4.4.1.8), encoded by CTH. KEGG R02408.
- H2O + 5-(methylsulfanyl)-2,3-dioxopentyl phosphate(2-) <-> S-methyl-5-thio-D-ribulose 1-phosphate(2-) in the intracellular. S-methyl-5-thio-D-ribulose-1-phosphate hydro-lyase (EC 4.2.1.109), encoded by APIP. KEGG R07392.
- S-methyl-5-thio-alpha-D-ribose 1-phosphate(2-) <-> S-methyl-5-thio-D-ribulose 1-phosphate(2-) in the intracellular. 5-Methylthio-5-deoxy-D-ribose-1-phosphate ketol-isomerase (EC 5.3.1.23), encoded by MRI1. KEGG R04420.

Genes: LOC100088080, CBS, CTH, TAT, ADI1, 100092993, APIP, MRI1, 100079647, AMD1, MAT2A, MAT2B, AHCYL1, AHCYL2, DNMT3A, DNMT3B, ENOPH1, GOT2, GOT1, CDO1, MPST, LDHA, SMS